L-phenylalanine degradation in Neolewinella litorea

Class: Amino-acid degradation. Proteins placed by automatic annotation (unreviewed entries).

Other members. Genes: fahA (E4021_16860, A0A4S4N749)
